Organism: Actinopolymorpha rutila. Proteins placed by automatic annotation (unreviewed entries).

Sub-pathway: sirohydrochlorin from precorrin-2
Step 1 of 1: precorrin-2 dehydrogenase (EC 1.3.1.76). Genes: F4554_003266 (A0A852ZFG7)
  precorrin-2 + NAD(+) = sirohydrochlorin + NADH + 2 H(+) [RHEA:15613]

Pathway: siroheme biosynthesis (porphyrin-containing compound metabolism) in Actinopolymorpha rutila.
